Target: SLC6A3
Organism: Homo sapiens
Evidence: text mining, prediction, high-throughput screens or automatic expansion of pathway diagrams; not curated as such by hand
Identifier: Q01959
Protein name: Sodium-dependent dopamine transporter

Text-mined or predicted regulation:
PMAIP1 (Phorbol-12-myristate-13-acetate-induced protein 1) acts on SLC6A3 [Sparser; PMID 28571709, 29413521]
CAMK2G (Calcium/calmodulin-dependent protein kinase type II subunit gamma) acts on SLC6A3 [Sparser; PMID 23968642]
HEY1 (Hairy/enhancer-of-split related with YRPW motif protein 1) represses transcription of SLC6A3 [GEREDB; PMID 15749835, 16998899]
LMX1A (LIM homeobox transcription factor 1-alpha) induces transcription of SLC6A3 [ExTRI; PMID 22564125]
OTP (Homeobox protein orthopedia) induces transcription of SLC6A3 [GEREDB; PMID 17481897]
PITX3 (Pituitary homeobox 3) induces transcription of SLC6A3 [GEREDB; PMID 19780901]
STAT6 (Signal transducer and activator of transcription 6) induces transcription of SLC6A3 [GEREDB; PMID 15806304]
Transcription factors without a cited paper, each regulates transcription of SLC6A3: CTCF, E2F1, ETS1, FOS, MITF, STAT1, TFAP2C [PAZAR, DoRothEA confidence D]; E2F4 [RegNetwork, TRED, DoRothEA confidence D]; EGR1 [HOCOMOCO, PAZAR, DoRothEA confidence C]; SREBF2 [ReMap, DoRothEA confidence D]
Phosphorylation at Ser7 by PMAIP1 [Sparser; PMID 28571709, 29413521]
Phosphorylation at Ser13 by CAMK2G [Sparser; PMID 23968642]